Organism: Malus domestica
Source: MapMan bin assignment (PLAZA 5.0)

Genes assigned to this bin (7):
MD06G1025000, MD14G1239900, MD05G1072200, MD00G1067300, MD02G1159500, MD10G1086100, MD06G1232900

MapMan bin: Multi-process regulation > G-protein-dependent signalling > heterotrimeric G-protein complex > non-canonical component alpha (XLG)
Identifier: 27.9.2.2
Parent bin: Multi-process regulation > G-protein-dependent signalling > heterotrimeric G-protein complex
